# Folate biosynthesis - Microbacterium albipurpureum
KEGG pathway malp00790
Organism: Microbacterium albipurpureum (Prokaryotes > Bacteria > Actinomycetota > Microbacterium)
Projected from a reference pathway through KEGG orthologs, so not all of it need apply to this organism.
Class: Metabolism > Metabolism of cofactors and vitamins

Tetrahydrofolate biosynthesis, GTP => THF (module M00126, partly present)
1) GTP => Formamidopyrimidine nucleoside triphosphate. GTP + H2O <=> Formamidopyrimidine nucleoside triphosphate (R00428, EC 3.5.4.16). Catalysed by GTP cyclohydrolase IA: folE (QSU92_07990).
2) Formamidopyrimidine nucleoside triphosphate => 2,5-Diaminopyrimidine nucleoside triphosphate. Formamidopyrimidine nucleoside triphosphate + H2O <=> 2,5-Diaminopyrimidine nucleoside triphosphate + Formate (R05046, EC 3.5.4.16). Catalysed by GTP cyclohydrolase IA: folE.
3) 2,5-Diaminopyrimidine nucleoside triphosphate <=> 2,5-Diamino-6-(5'-triphosphoryl-3',4'-trihydroxy-2'-oxopentyl)-amino-4-oxopyrimidine (R05048, EC 3.5.4.16). Catalysed by GTP cyclohydrolase IA: folE.
4) 2,5-Diamino-6-(5'-triphosphoryl-3',4'-trihydroxy-2'-oxopentyl)-amino-4-oxopyrimidine => 7,8-Dihydroneopterin 3'-triphosphate. 7,8-Dihydroneopterin 3'-triphosphate + H2O <=> 2,5-Diamino-6-(5'-triphosphoryl-3',4'-trihydroxy-2'-oxopentyl)-amino-4-oxopyrimidine (R04639, EC 3.5.4.16). Catalysed by GTP cyclohydrolase IA: folE.
5) 7,8-Dihydroneopterin 3'-triphosphate => Dihydroneopterin phosphate. Reaction R04638. No gene is listed for this step.
6) Dihydroneopterin phosphate => 7,8-Dihydroneopterin. Reaction R04621. No gene is listed for this step.
7) 7,8-Dihydroneopterin => 6-(Hydroxymethyl)-7,8-dihydropterin. 7,8-Dihydroneopterin <=> Glycolaldehyde + 6-(Hydroxymethyl)-7,8-dihydropterin (R03504, EC 4.1.2.25). Catalysed by 7,8-dihydroneopterin aldolase/epimerase/oxygenase: folB (QSU92_07980).
8) 6-(Hydroxymethyl)-7,8-dihydropterin => 6-Hydroxymethyl-7,8-dihydropterin diphosphate. ATP + 6-(Hydroxymethyl)-7,8-dihydropterin <=> AMP + 6-Hydroxymethyl-7,8-dihydropterin diphosphate (R03503, EC 2.7.6.3). Catalysed by 2-amino-4-hydroxy-6-hydroxymethyldihydropteridine diphosphokinase: folK (QSU92_07975).
9) From the product of step 7: 6-(Hydroxymethyl)-7,8-dihydropterin => Dihydropteroate. 6-(Hydroxymethyl)-7,8-dihydropterin + 4-Aminobenzoate <=> Dihydropteroate + H2O (R03066, EC 2.5.1.15). Catalysed by dihydropteroate synthase: folP (QSU92_07985).
10) From the product of step 8: 6-Hydroxymethyl-7,8-dihydropterin diphosphate => Dihydropteroate. 6-Hydroxymethyl-7,8-dihydropterin diphosphate + 4-Aminobenzoate <=> Diphosphate + Dihydropteroate (R03067, EC 2.5.1.15). Catalysed by dihydropteroate synthase: folP.
11) Dihydropteroate => Dihydrofolate. ATP + Dihydropteroate + L-Glutamate <=> ADP + Orthophosphate + Dihydrofolate (R02237, EC 6.3.2.12, 6.3.2.17). Catalysed by dihydrofolate synthase / folylpolyglutamate synthase: QSU92_00220.
12) Dihydrofolate <=> Tetrahydrofolate. Reaction R00936 or R00939. No gene is listed for this step.

Molybdenum cofactor biosynthesis, GTP => molybdenum cofactor (module M00880, partly present)
1) GTP => (8S)-3',8-Cyclo-7,8-dihydroguanosine 5'-triphosphate. GTP + S-Adenosyl-L-methionine + Reduced acceptor <=> (8S)-3',8-Cyclo-7,8-dihydroguanosine 5'-triphosphate + 5'-Deoxyadenosine + L-Methionine + Acceptor (R09394, EC 4.1.99.22). Catalysed by GTP 3',8-cyclase: moaA (QSU92_03580).
2) (8S)-3',8-Cyclo-7,8-dihydroguanosine 5'-triphosphate => Precursor Z. (8S)-3',8-Cyclo-7,8-dihydroguanosine 5'-triphosphate + H2O <=> Precursor Z + Diphosphate (R11372, EC 4.6.1.17). Catalysed by cyclic pyranopterin monophosphate synthase: moaC (QSU92_03655).
3) Precursor Z => Molybdopterin. Precursor Z + 2 Thiocarboxy-[sulfur-carrier protein] <=> Molybdopterin + 2 Sulfur-carrier protein (R09395, EC 2.8.1.12). Catalysed by molybdopterin synthase catalytic subunit: QSU92_03675.
4) Molybdopterin => Adenylated molybdopterin. Reaction R09726. No gene is listed for this step.
5) Adenylated molybdopterin => Molybdoenzyme molybdenum cofactor. Adenylated molybdopterin + Molybdate <=> Molybdoenzyme molybdenum cofactor + AMP + H2O (R09735, EC 2.10.1.1). Catalysed by molybdopterin molybdotransferase: QSU92_03650.

Further reactions
  GTP => 2,5-Diamino-6-(5-phospho-D-ribosylamino)pyrimidin-4(3H)-one. GTP + 4 H2O <=> Formate + 2,5-Diamino-6-(5-phospho-D-ribosylamino)pyrimidin-4(3H)-one + 2 Orthophosphate (R00425, EC 3.5.4.25). Catalysed by 3,4-dihydroxy 2-butanone 4-phosphate synthase / GTP cyclohydrolase II: ribA (QSU92_13885).
  7,8-Dihydroneopterin => 7,8-Dihydroxanthopterin. 7,8-Dihydroneopterin + Oxygen <=> 7,8-Dihydroxanthopterin + Formate + Glycolaldehyde (R11037, EC 1.13.11.81). Catalysed by 7,8-dihydroneopterin aldolase/epimerase/oxygenase: folB.
  7,8-Dihydroneopterin <=> 7,8-Dihydromonapterin (R11073, EC 5.1.99.8). Catalysed by 7,8-dihydroneopterin aldolase/epimerase/oxygenase: folB.
  Tetrahydrofolate <=> THF-L-glutamate. ATP + Tetrahydrofolate + L-Glutamate <=> ADP + Orthophosphate + THF-L-glutamate (R00942, EC 6.3.2.17). Catalysed by dihydrofolate synthase / folylpolyglutamate synthase: QSU92_00220.
  4a-Hydroxytetrahydrobiopterin => Dihydrobiopterin. 4a-Hydroxytetrahydrobiopterin <=> Dihydrobiopterin + H2O (R04734, EC 4.2.1.96). Catalysed by 4a-hydroxytetrahydrobiopterin dehydratase: QSU92_08585, QSU92_09590.
  Chorismate => 4-Amino-4-deoxychorismate. Chorismate + L-Glutamine <=> 4-Amino-4-deoxychorismate + L-Glutamate (R01716, EC 2.6.1.85). Catalysed by para-aminobenzoate synthetase component II: QSU92_09225; para-aminobenzoate synthetase: pabB (QSU92_00100).
  4-Amino-4-deoxychorismate => 4-Aminobenzoate. 4-Amino-4-deoxychorismate <=> 4-Aminobenzoate + Pyruvate (R05553, EC 4.1.3.38). Catalysed by 4-amino-4-deoxychorismate lyase: QSU92_03115.
  THF-polyglutamate <=> THF-polyglutamate. ATP + THF-polyglutamate(n) + L-Glutamate <=> ADP + Orthophosphate + THF-polyglutamate(n+1) (R04241, EC 6.3.2.17). Catalysed by dihydrofolate synthase / folylpolyglutamate synthase: QSU92_00220.
